tRNA modification in Pigmentibacter JX0631

Genome GCF_029873255.1 (Bdellovibrionota); 38 of 67 orthologous groups present.

- DusA, tRNA-dihydrouridine synthase (COG0042; EC 1.3.1.91): QEJ31_RS01910 (WP_280592100.1, 395 aa), QEJ31_RS08500 (WP_280589338.1, 361 aa), QEJ31_RS15670 (WP_280591589.1, 375 aa)
- MiaA, tRNA A37 N6-isopentenylltransferase MiaA (COG0324; EC 2.5.1.75): QEJ31_RS13875 (WP_280591013.1, 343 aa)
- MiaB, tRNA A37 methylthiotransferase MiaB (COG0621; EC 2.8.4.3): QEJ31_RS10515 (WP_280589949.1, 511 aa)
- TsaB, tRNA A37 threonylcarbamoyladenosine modification protein TsaB (COG1214): QEJ31_RS01260 (WP_280591974.1, 213 aa)
- TsaC, tRNA A37 threonylcarbamoyladenosine synthetase subunit TsaC/SUA5/YrdC (COG0009; EC 2.7.7.87): QEJ31_RS02950 (WP_280592303.1, 227 aa), QEJ31_RS07250 (WP_280593116.1, 361 aa)
- TsaD, tRNA A37 threonylcarbamoyltransferase TsaD (COG0533; EC 2.3.1.234): QEJ31_RS08810 (WP_280589423.1, 366 aa)
- TsaE, tRNA A37 threonylcarbamoyladenosine biosynthesis protein TsaE (COG0802): QEJ31_RS05625 (WP_280592808.1, 180 aa)
- TcdA, tRNA A37 threonylcarbamoyladenosine dehydratase (COG1179): QEJ31_RS08630 (WP_280589373.1, 291 aa)
- Bud32, tRNA A37 threonylcarbamoyltransferase component Bud32 (COG3642): QEJ31_RS03235 (WP_280592361.1, 213 aa)
- TrmB, tRNA G46 N7-methylase TrmB (COG0220; EC 2.1.1.33): QEJ31_RS06475 (WP_280592966.1, 233 aa)
- TrmD, tRNA G37 N-methylase TrmD (COG0336; EC 2.1.1.228): QEJ31_RS10150 (WP_280589819.1, 247 aa)
- MnmA, tRNA U34 2-thiouridine synthase MnmA/TrmU, contains the PP-loop ATPase domain (COG0482; EC 2.8.1.13): QEJ31_RS07670 (WP_280593196.1, 364 aa)
- MnmC, tRNA U34 5-methylaminomethyl-2-thiouridine-forming methyltransferase MnmC (COG4121; EC 2.1.1.61): QEJ31_RS00890 (WP_280591900.1, 278 aa), QEJ31_RS03510 (WP_280592413.1, 255 aa)
- MnmE, tRNA U34 5-carboxymethylaminomethyl modifying GTPase MnmE/TrmE (COG0486): QEJ31_RS00590 (WP_280591801.1, 494 aa)
- MnmG, tRNA U34 5-carboxymethylaminomethyl modifying enzyme MnmG/GidA (COG0445): QEJ31_RS00755 (WP_280591858.1, 633 aa)
- PcnB, tRNA nucleotidyltransferase/poly(A) polymerase (COG0617; EC 2.7.7.72): QEJ31_RS06020 (WP_280592885.1, 455 aa)
- QueA, S-adenosylmethionine:tRNA-ribosyltransferase-isomerase (queuine synthetase) (COG0809; EC 2.4.99.17): QEJ31_RS11340 (WP_280590218.1, 390 aa)
- QueD, 6-pyruvoyl-tetrahydropterin synthase (COG0720; EC 4.1.2.50): QEJ31_RS01190 (WP_280591960.1, 140 aa)
- QueE, 7-carboxy-7-deazaguanine synthase NrdG/QueE (COG0602; EC:4.3.99.3): QEJ31_RS09340 (WP_280589569.1, 243 aa)
- QueG, Epoxyqueuosine reductase QueG (queuosine biosynthesis) (COG1600; EC 1.17.99.6): QEJ31_RS06465 (WP_280592964.1, 375 aa)
- SpoU, tRNA G18 (ribose-2'-O)-methylase SpoU (COG0566; EC 2.1.1.34): QEJ31_RS02975 (WP_280592308.1, 281 aa), QEJ31_RS09735 (WP_280589699.1, 400 aa), QEJ31_RS11550 (WP_280590290.1, 269 aa)
- TadA, tRNA(Arg) A34 adenosine deaminase TadA (COG0590; EC 3.5.4.33): QEJ31_RS05040 (WP_280592689.1, 276 aa), QEJ31_RS07435 (WP_280593149.1, 163 aa)
- RluF, tRNA(Tyr)-35 pseudouridylate synthase RluF (COG1187): QEJ31_RS12340 (WP_280590532.1, 416 aa)
- Tgt, Queuine/archaeosine tRNA-ribosyltransferase (COG0343; EC 2.4.2.29): QEJ31_RS06935 (WP_280593058.1, 369 aa), QEJ31_RS11345 (WP_280590219.1, 424 aa)
- TilS, tRNA(Ile)-lysidine synthase TilS/MesJ or tRNA-C32 2-thiocytidine synthase TtcA (COG0037; EC 6.3.4.19;EC 2.8.1.-): QEJ31_RS08290 (WP_280589286.1, 350 aa)
- Trm4, tRNA-C34 or C48 C5-methylase Trm4/Trm9 (COG0144; EC:2.1.1.229;EC 2.1.1.-): QEJ31_RS03690 (WP_280592449.1, 456 aa), QEJ31_RS06010 (WP_280592883.1, 461 aa)
- TrmA, tRNA/tmRNA/rRNA uracil-C5-methylase, TrmA/RlmC/RlmD family (COG2265; EC 2.1.1.35;EC 2.1.1.189;EC 2.1.1.190): QEJ31_RS01965 (WP_280592111.1, 456 aa), QEJ31_RS13690 (WP_280590958.1, 467 aa)
- TrmFO, Folate-dependent tRNA-U54 methylase TrmFO/GidA (COG1206; EC 2.1.1.74): QEJ31_RS02110 (WP_280592140.1, 501 aa)
- TrmJ, tRNA-C32,U32 (ribose-2'-O)-methylase TrmJ or a related methyltransferase (COG0565; EC 2.1.1.200): QEJ31_RS06025 (WP_280592886.1, 248 aa)
- CmoB, tRNA-U34 carboxymethyltransferase CmoB (COG0500; EC 2.5.1.-): QEJ31_RS07065 (WP_280593083.1, 345 aa)
- CmoM, tRNA-U34 5-carboxymethoxyuridine methylase CmoM (COG2227; EC:2.1.1.-): QEJ31_RS04395 (WP_280592562.1, 328 aa), QEJ31_RS08055 (WP_280589212.1, 249 aa)
- TapT, tRNA-U47 aminocarboxypropyltransferase TapT (COG1187; EC:2.5.1.25): QEJ31_RS12340 (WP_280590532.1, 416 aa)
- TrmL, tRNA(Leu) C34 or U34 (ribose-2'-O)-methylase TrmL, contains SPOUT domain (COG0219; EC 2.1.1.207): QEJ31_RS13650 (WP_280590944.1, 208 aa)
- TrmN6, tRNA1(Val) A37 N6-methylase TrmN6 (COG4123; EC 2.1.1.223): QEJ31_RS03120 (WP_280592338.1, 303 aa)
- TrmR, tRNA 5-hydroxyU34 O-methylase TrmR/YrrM (COG4122; EC 2.1.1.-): QEJ31_RS01040 (WP_280591930.1, 224 aa), QEJ31_RS04630 (WP_280592609.1, 199 aa)
- Trm14, tRNA-G6 N2-methylase Trm14 (COG0116; EC 2.1.1.256): QEJ31_RS04305 (WP_280592545.1, 429 aa), QEJ31_RS13080 (WP_280590757.1, 471 aa)
- TruA, tRNA-U38,U39,U40 pseudouridine synthase TruA (COG0101; EC 5.4.99.12): QEJ31_RS13970 (WP_280591043.1, 275 aa)
- TruB, tRNA-U55 pseudouridine synthase TruB (COG0130; EC 5.4.99.25): QEJ31_RS05890 (WP_280592860.1, 324 aa)
Not found in this genome: MiaE (COG4445), Pcc1 (COG2892), Trm11 (COG1041), QueC (COG0603), QueFC (COG0780), CCA1 (COG1746), Cgi121 (COG1617), Gcd14 (COG2519), Pus10 (COG1258), SEN2 (COG1676), SelU (COG2603), Tan1 (COG1818), Thg1 (COG4021), TiaS (COG1571), TmcA (COG1444), TmcAL (COG1323), Trl1 (COG5324), Trm5 (COG2520), Trm7 (COG0293), Dcm (COG0270), TrmK (COG2384), TrmO (COG1720), TrmY (COG1901), Trm1 (COG1867), Trm10 (COG2419), TruD (COG0585), Tyw1 (COG0731), Tyw3 (COG1590),  (COG2117)
